Pyruvate metabolism in Lachnospiraceae nov ERR2221344
Subsystem of AGORA2 Lachnospiraceae nov ERR2221344, a genome-scale metabolic model of Lachnospiraceae nov ERR2221344, version 2.01. It holds 20 reactions and 39 genes.
Reactions are grouped by the subsystem they have in other AGORA2 strains.

1. aldehyde dehydrogenase (aminoacetaldehyde, nad[c]) (AACGLYDH), EC 1.2.1.3
   Aminoacetaldehyde + H2O + NAD+ <-> Glycine + 2 H+ + NADH  (cytoplasm)
   Genes: ERR2221344.contigs.RAST.CDS.1100 or ERR2221344.contigs.RAST.CDS.3142
   MetaNetX MNXR27865

2. acetaldehyde dehydrogenase (acetylating) (ACALD), EC 1.2.1.10
   Acetaldehyde + CoA + NAD+ <-> Acetyl-CoA + H+ + NADH  (cytoplasm)
   Genes: ERR2221344.contigs.RAST.CDS.4041
   MetaNetX MNXR353

3. Acetyl-CoA:carbon-dioxide ligase (ADP-forming) (ACCOACL), EC 6.4.1.2
   Acetyl-CoA + Carboxybiotin-carboxyl-carrier protein -> Holocarboxylase (biotin covalent bound to Lys residue of apoC) + Malonyl-CoA  (cytoplasm)
   Genes: ERR2221344.contigs.RAST.CDS.4885 and (ERR2221344.contigs.RAST.CDS.2761 or ERR2221344.contigs.RAST.CDS.4885)
   MetaNetX MNXR48676

4. Pyruvate-flavodoxin oxidoreductase (EC 1.2.7.-) (POR4), EC 1.2.7.1
   Acetyl-CoA + CO2 + Reduced ferredoxin <-> CoA + Oxidized ferredoxin + H+ + Pyruvate  (cytoplasm)
   Genes: ERR2221344.contigs.RAST.CDS.343
   MetaNetX MNXR84837

5. D-Lactate Dehydrogenase (LDH_D), EC 1.1.1.28
   D-lactate + NAD+ <-> H+ + NADH + Pyruvate  (cytoplasm)
   Genes: ERR2221344.contigs.RAST.CDS.646 or ERR2221344.contigs.RAST.CDS.2557
   Rhea 16372; KEGG R00704; MetaNetX MNXR101037

6. pyruvate formate lyase (PFL), EC 2.3.1.54
   CoA + Pyruvate -> Acetyl-CoA + Formate  (cytoplasm)
   Genes: ERR2221344.contigs.RAST.CDS.4264 or ERR2221344.contigs.RAST.CDS.4095 or ERR2221344.contigs.RAST.CDS.482 or ERR2221344.contigs.RAST.CDS.3987 or ERR2221344.contigs.RAST.CDS.3250 or ERR2221344.contigs.RAST.CDS.564 or ERR2221344.contigs.RAST.CDS.481 or ERR2221344.contigs.RAST.CDS.3986 or ERR2221344.contigs.RAST.CDS.4265 or ERR2221344.contigs.RAST.CDS.483 or ERR2221344.contigs.RAST.CDS.3251 or ERR2221344.contigs.RAST.CDS.565 or ERR2221344.contigs.RAST.CDS.4096
   MetaNetX MNXR4175

7. phosphotransacetylase (PTAr), EC 2.3.1.8
   Acetyl-CoA + phosphate <-> Acetyl phosphate + CoA  (cytoplasm)
   Genes: ERR2221344.contigs.RAST.CDS.2813 or ERR2221344.contigs.RAST.CDS.3611
   MetaNetX MNXR4502

8. acetate kinase (ACKr), EC 2.7.2.1
   Acetate + ATP <-> Acetyl phosphate + ADP  (cytoplasm)
   Genes: ERR2221344.contigs.RAST.CDS.2814
   MetaNetX MNXR390

9. acylphosphatase (2) (ACYP_2), EC 3.6.1.7
   Acetyl phosphate + H2O -> Acetate + H+ + phosphate  (cytoplasm)
   Genes: ERR2221344.contigs.RAST.CDS.78
   MetaNetX MNXR461

10. alcohol dehydrogenase (glycerol) (ALCD19), EC 1.1.1.1
   D-Glyceraldehyde + H+ + NADH <-> Glycerol + NAD+  (cytoplasm)
   Genes: ERR2221344.contigs.RAST.CDS.3370 or ERR2221344.contigs.RAST.CDS.3597 or ERR2221344.contigs.RAST.CDS.419 or ERR2221344.contigs.RAST.CDS.1787 or ERR2221344.contigs.RAST.CDS.4041
   MetaNetX MNXR68334

11. alcohol dehydrogenase (butanol) (ALCD4), EC 1.1.1.-
   butanol + NAD+ <-> Butanal + H+ + NADH  (cytoplasm)
   Genes: (ERR2221344.contigs.RAST.CDS.1450 or ERR2221344.contigs.RAST.CDS.4432) and unknown gene
   MetaNetX MNXR15352

12. L-Lactate dehydrogenase, irreversible (L_LACD)
   2 Ferricytochrome c + L-lactate -> 2 Ferrocytochrome C + 2 H+ + Pyruvate  (cytoplasm)
   Genes: ERR2221344.contigs.RAST.CDS.1330 or ERR2221344.contigs.RAST.CDS.4912

13. L-Lactate dehydrogenase (ubiquinone) (L_LACD2), EC 1.1.2.3
   L-lactate + Ubiquinone-8 -> Pyruvate + Ubiquinol-8  (cytoplasm)
   Genes: ERR2221344.contigs.RAST.CDS.1330 or ERR2221344.contigs.RAST.CDS.4912
   MetaNetX MNXR55668

14. L-Lactate dehydrogenase (menaquinone) (L_LACD3), EC 1.1.2.3
   L-lactate + Menaquinone 8 -> Menaquinol 8 + Pyruvate  (cytoplasm)
   Genes: ERR2221344.contigs.RAST.CDS.1330 or ERR2221344.contigs.RAST.CDS.4912
   MetaNetX MNXR69304

15. Malic Enzyme (NADP) (ME2), EC 1.1.1.40
   L-malate + NADP+ -> CO2 + NADPH + Pyruvate  (cytoplasm)
   Genes: ERR2221344.contigs.RAST.CDS.689
   Rhea 18256; KEGG R00216; MetaNetX MNXR101443

16. Methylglyoxal Synthase (MGSA), EC 4.2.3.3
   Dihydroxyacetone phosphate -> methylglyoxal + phosphate  (cytoplasm)
   Genes: ERR2221344.contigs.RAST.CDS.1027 or ERR2221344.contigs.RAST.CDS.4634 or ERR2221344.contigs.RAST.CDS.4341
   Rhea 17940; KEGG R01016; MetaNetX MNXR101551

17. Lactoylglutathione Lyase (LGTHL), EC 4.4.1.5
   Reduced glutathione + methylglyoxal -> (R)-S-lactoylglutathionate(1-)  (cytoplasm)
   Genes: ERR2221344.contigs.RAST.CDS.4554
   Rhea 19072; KEGG R02530; MetaNetX MNXR100355

18. Hydroxyacylglutathione Hydrolase (GLYOX), EC 3.1.2.6
   H2O + (R)-S-lactoylglutathionate(1-) -> Reduced glutathione + H+ + D-lactate  (cytoplasm)
   Genes: ERR2221344.contigs.RAST.CDS.2317
   Rhea 25248; KEGG R01736; MetaNetX MNXR100353

19. D-Lactate dehydrogenase irreversible (D_LACD), EC 1.1.2.4, 1.1.2.5
   2 Ferricytochrome c + D-lactate -> 2 Ferrocytochrome C + 2 H+ + Pyruvate  (cytoplasm)
   Genes: ERR2221344.contigs.RAST.CDS.2557 or ERR2221344.contigs.RAST.CDS.646
   MetaNetX MNXR68632

20. D-lactate dehydrogenase (LDH_D2), EC 1.1.2.4
   D-lactate + Ubiquinone-8 -> Pyruvate + Ubiquinol-8  (cytoplasm)
   Genes: ERR2221344.contigs.RAST.CDS.646 or ERR2221344.contigs.RAST.CDS.2557
   MetaNetX MNXR69308

Genes: ERR2221344.contigs.RAST.CDS.1100, ERR2221344.contigs.RAST.CDS.3142, ERR2221344.contigs.RAST.CDS.4041, ERR2221344.contigs.RAST.CDS.4885, ERR2221344.contigs.RAST.CDS.2761, ERR2221344.contigs.RAST.CDS.2814, ERR2221344.contigs.RAST.CDS.78, ERR2221344.contigs.RAST.CDS.3370, ERR2221344.contigs.RAST.CDS.3597, ERR2221344.contigs.RAST.CDS.419, ERR2221344.contigs.RAST.CDS.1787, ERR2221344.contigs.RAST.CDS.1450, ERR2221344.contigs.RAST.CDS.4432, ERR2221344.contigs.RAST.CDS.2557, ERR2221344.contigs.RAST.CDS.646, ERR2221344.contigs.RAST.CDS.2317, ERR2221344.contigs.RAST.CDS.4554, ERR2221344.contigs.RAST.CDS.1330, ERR2221344.contigs.RAST.CDS.4912, ERR2221344.contigs.RAST.CDS.689, ERR2221344.contigs.RAST.CDS.1027, ERR2221344.contigs.RAST.CDS.4634, ERR2221344.contigs.RAST.CDS.4341, ERR2221344.contigs.RAST.CDS.4264, ERR2221344.contigs.RAST.CDS.4095, ERR2221344.contigs.RAST.CDS.482, ERR2221344.contigs.RAST.CDS.3987, ERR2221344.contigs.RAST.CDS.3250, ERR2221344.contigs.RAST.CDS.564, ERR2221344.contigs.RAST.CDS.481, ERR2221344.contigs.RAST.CDS.3986, ERR2221344.contigs.RAST.CDS.4265, ERR2221344.contigs.RAST.CDS.483, ERR2221344.contigs.RAST.CDS.3251, ERR2221344.contigs.RAST.CDS.565, ERR2221344.contigs.RAST.CDS.4096, ERR2221344.contigs.RAST.CDS.343, ERR2221344.contigs.RAST.CDS.2813, ERR2221344.contigs.RAST.CDS.3611